Aeromonas salmonicida subsp. salmonicida J411

Carbohydrate-active enzymes of this genome, by CAZy family (locus or protein name [GenBank protein]).
Taxonomy ID: 29491
Lineage: cellular organisms; Bacteria; Pseudomonadati; Pseudomonadota; Gammaproteobacteria; Aeromonadales; Aeromonadaceae; Aeromonas; Aeromonas salmonicida
Glycoside Hydrolases (GH) in 30 proteins; GlycosylTransferases (GT) in 26 proteins; Carbohydrate Esterases (CE) in 3 proteins; Carbohydrate-Binding Modules (CBM) in 9 proteins

GH1
  GO993_08200 [QJF55648.1]
  GO993_15305 [QJF56652.1]
GH2
  GO993_16525 [QJF56850.1]
GH9
  GO993_02555 [QJF54876.1]
GH13
  GO993_11525 [QJF56095.1]
  GO993_02465 [QJF54865.1]
  GO993_15270 (TreC) [QJF56648.1]
GH20
  GO993_04570 [QJF55165.1]
GH23
  GO993_04720 [QJF57733.1]
  GO993_20805 [QJF57498.1]
  GO993_15145 (MltC) [QJF56629.1]
  GO993_05785 (MltF) [QJF55338.1]
  GO993_11530 [QJF57790.1]
GH23+CBM50+CBM50+CBM50
  GO993_04750 [QJF55187.1]
GH32
  GO993_11755 [QJF56129.1]
GH53
  GO993_08270 [QJF55653.1]
  GO993_08265 [QJF55652.1]
  GO993_06245 [QJF57739.1]
GH77
  GO993_13440 (MalQ) [QJF56374.1]
GH102
  GO993_05965 (MltA) [QJF55360.1]
GH103
  GO993_01070 (MltB) [QJF54648.1]
  GO993_07990 [QJF55619.1]
GHnc
  GO993_13785 [QJF56417.1]
  GO993_14545 [QJF56539.1]
  GO993_07125 (MltG) [QJF55507.1]
GT1
  GO993_00860 [QJF54611.1]
  GO993_13140 [QJF56329.1]
GT2
  GO993_12655 (ArnC) [QJF56261.1]
  GO993_11175 [QJF56039.1]
  GO993_00265 [QJF54520.1]
  GO993_14515 (PgaC) [QJF56534.1]
  GO993_14535 [QJF56537.1]
  GO993_18275 [QJF57120.1]
GT5
  GO993_15220 (GlgA) [QJF56642.1]
GT9
  GO993_17975 [QJF57073.1]
  GO993_16950 [QJF56921.1]
  GO993_18280 (WaaF) [QJF57121.1]
  GO993_18270 [QJF57119.1]
  GO993_16955 [QJF56922.1]
GT19
  GO993_02325 (LpxB) [QJF54847.1]
GT25
  GO993_16960 [QJF56923.1]
GT28
  GO993_20155 (MurG) [QJF57399.1]
GT35
  GO993_06540 [QJF55435.1]
GT51
  GO993_01370 [QJF54698.1]
GT83
  GO993_12670 (ArnT) [QJF56262.1]
GT104
  GO993_01210 (EarP) [QJF54675.1]
GT119
  GO993_20150 (FtsW) [QJF57398.1]
  GO993_01075 (RodA) [QJF54649.1]
GT121
  GO993_16965 [QJF56924.1]
GTnc
  GO993_12315 [QJF56221.1]
  GO993_11225 [QJF56045.1]
CE4+GH153
  GO993_14520 (PgaB) [QJF56535.1]
CE9
  GO993_04555 (NagA) [QJF55163.1]
CE11
  GO993_20180 (LpxC) [QJF57404.1]
CBM34+GH13
  GO993_16290 (MalZ) [QJF56809.1]
CBM48+GH13
  GO993_13430 (GlgX) [QJF56372.1]
  GO993_13435 (GlgB) [QJF56373.1]
CBM50
  GO993_18655 [QJF57174.1]
CBM50+CBM50
  GO993_21760 [QJF57631.1]
CBM73+GH18+CBM5
  GO993_22340 [QJF57860.1]
CBMnc
  GO993_13925 [QJF56439.1]